Protein biosynthesis > ribosome biogenesis > small ribosomal subunit (SSU) > SSU processome > pre-40S ribosomal subunit nuclear assembly > assembly factor (Rrp9/YAO1)
Solanum lycopersicum, MapMan bin assignment (MapMan store resource 539)

Identifier: 17.1.3.2.1.8
Parent bin: Protein biosynthesis > ribosome biogenesis > small ribosomal subunit (SSU) > SSU processome > pre-40S ribosomal subunit nuclear assembly

Genes assigned to this bin (1):
- LOC101263568 (WD40-repeat domain-contaning protein)
